Multi-process regulation > phosphatidylinositol and inositol phosphate system > biosynthesis > lyso-phosphatidylinositol acyltransferase (LPIAT)
Zea mays, MapMan bin assignment (PLAZA 5.0)

Identifier: 27.5.1.2
Parent bin: Multi-process regulation > phosphatidylinositol and inositol phosphate system > biosynthesis

Genes assigned to this bin (1):
- LOC103636321 (tafazzin homolog)
